# Riboflavin metabolism - Chaetura pelagica (chimney swift)
KEGG pathway cpea00740
Organism: Chaetura pelagica (chimney swift) (Eukaryotes > Animals > Birds > other Neoaves)
The steps and any description are KEGG's general ones. This genome's genes are matched to them by orthology.
Class: Metabolism > Metabolism of cofactors and vitamins

## Reactions
* Riboflavin => FMN. ATP + Riboflavin <=> ADP + FMN (R00549, EC 2.7.1.26). Catalysed by riboflavin kinase: RFK (104386383), 104398385.
* FMN => FAD. ATP + FMN <=> Diphosphate + FAD (R00161, EC 2.7.7.2). Catalysed by FAD synthetase: FLAD1 (104387509).
* FMN => Riboflavin. FMN + H2O <=> Riboflavin + Orthophosphate (R00548, EC 3.1.3.2). Catalysed by low molecular weight phosphotyrosine protein phosphatase: ACP1 (104390156); lysosomal acid phosphatase: ACP2 (104390409).
* FAD => FMN. FAD + H2O <=> AMP + FMN (R00160, EC 3.6.1.9). Catalysed by ectonucleotide pyrophosphatase/phosphodiesterase family member 1/3: ENPP3 (104390122), ENPP1 (104390123).

## Compounds on the reference map, across all species
FAD; GTP; FMN; D-Ribulose 5-phosphate; Dimethylallyl diphosphate; Riboflavin; Ribitol; Reduced riboflavin; 5-Amino-6-(5'-phosphoribosylamino)uracil; 2,5-Diamino-6-(5-phospho-D-ribosylamino)pyrimidin-4(3H)-one; FADH2; Prenol; Lumichrome; Reduced FMN; Dimethylbenzimidazole; 6,7-Dimethyl-8-(D-ribityl)lumazine; 5-Amino-6-(5'-phospho-D-ribitylamino)uracil; 5-Amino-6-(1-D-ribitylamino)uracil; 7-Hydroxy-6-methyl-8-ribityllumazine; L-3,4-Dihydroxybutan-2-one 4-phosphate; 2-Amino-5-formylamino-6-(5-phospho-D-ribosylamino)pyrimidin-4(3H)-one; 2,5-Diamino-6-(5-phospho-D-ribitylamino)pyrimidin-4(3H)-one; Dimethylallyl phosphate; Prenylated FMNH2

## Related pathways
* Pentose phosphate pathway; Pentose and glucuronate interconversions; Purine metabolism; Porphyrin metabolism; Terpenoid backbone biosynthesis
